KBase model GCF_000193375.1: Glycerophospholipid metabolism
Organism: Thermoproteus uzoniensis 768-20
18 reactions and 2 genes.
The model file names no subsystems; reactions are grouped by the subsystem or pathway that their identifiers have in BiGG, VMH, KEGG or MetaCyc, so a group may be only a fragment of its pathway.

- H2O + Glycerophosphoglycerol → H+ + Glycerol-3-phosphate + Glycerol in the cytosol. Glycerophosphodiester phosphodiesterase (Glycerophosphoglycerol) (EC 3.1.4.46), encoded by TUZN_RS09240.
- Glycerol-3-phosphate + CDP-1,2-dihexadecanoylglycerol ⇌ CMP + Phosphatidylglycerophosphate dihexadecanoyl in the cytosol. Phosphatidylglycerol synthase (n-C16:0) (EC 2.7.8.5), encoded by TUZN_RS05675.
- Glycerol-3-phosphate + CDP-1,2-dioctadec-11-enoylglycerol ⇌ CMP + Phosphatidylglycerophosphate dioctadec-11-enoyl in the cytosol. Phosphatidylglycerol synthase (n-C18:1) (EC 2.7.8.5), encoded by TUZN_RS05675.
- Glycerol-3-phosphate + CDP-1,2-dioctadecanoylglycerol ⇌ CMP + Phosphatidylglycerophosphate dioctadecanoyl in the cytosol. Phosphatidylglycerol synthase (n-C18:0) (EC 2.7.8.5), encoded by TUZN_RS05675.
- Glycerol-3-phosphate + CDP-1,2-ditetradec-7-enoylglycerol ⇌ CMP + Phosphatidylglycerophosphate ditetradec-7-enoyl in the cytosol. Phosphatidylglycerol synthase (n-C14:1) (EC 2.7.8.5), encoded by TUZN_RS05675.
- H2O + Glycerophosphoethanolamine ⇌ H+ + Glycerol-3-phosphate + Aminoethanol in the cytosol. sn-Glycero-3-phosphoethanolamine glycerophosphohydrolase (EC 3.1.4.2, 3.1.4.46), encoded by TUZN_RS09240.
- Glycerol-3-phosphate + CDP-1,2-ditetradecanoylglycerol ⇌ CMP + Phosphatidylglycerophosphate ditetradecanoyl in the cytosol. Phosphatidylglycerol synthase (n-C14:0) (EC 2.7.8.5), encoded by TUZN_RS05675.
- Glycerol-3-phosphate + CDP-1,2-didodecanoylglycerol ⇌ CMP + Phosphatidylglycerophosphate didodecanoyl in the cytosol. Phosphatidylglycerol synthase (n-C12:0) (EC 2.7.8.5), encoded by TUZN_RS05675.
- Glycerol-3-phosphate + CDP-1,2-dihexadec-9-enoylglycerol ⇌ CMP + Phosphatidylglycerophosphate dihexadec-9-enoyl in the cytosol. Phosphatidylglycerol synthase (n-C16:1) (EC 2.7.8.5), encoded by TUZN_RS05675.
- Glycerol + cardiolipin tetraoctadecanoyl → 2 Phosphatidylglycerol dioctadecanoyl in the cytosol. cardiolipin synthase (periplasmic, n-C18:0), no gene assigned.
- 1,2-dioctadecanoyl-sn-glycerol 3-phosphate + Phosphatidylglycerol dioctadecanoyl → H2O + cardiolipin tetraoctadecanoyl in the cytosol. cardiolipin hydrolase (periplasm, n-C18:0), no gene assigned.
- H2O + Glycerophosphocholine → H+ + Glycerol-3-phosphate + Choline in the cytosol. sn-Glycero-3-phosphocholine glycerophosphohydrolase (EC 3.1.4.2, 3.1.4.46), encoded by TUZN_RS09240.
- CTP + 1,2-dioctadecanoyl-sn-glycerol 3-phosphate → PPi + H+ + CDP-1,2-dioctadecanoylglycerol in the cytosol. CDP-diacylglycerol synthetase (n-C18:0) (EC 2.7.7.41), no gene assigned.
- L-Serine + CDP-1,2-dioctadecanoylglycerol → CMP + 2 H+ + phosphatidylserine dioctadecanoyl in the cytosol. Phosphatidylserine syntase (n-C18:0) (EC 2.7.8.8), no gene assigned.
- 2 H+ + phosphatidylserine dioctadecanoyl → CO2 + phosphatidylethanolamine dioctadecanoyl in the cytosol. Phosphatidylserine decarboxylase (n-C18:0) (EC 4.1.1.65), no gene assigned.
- NADH + H+ + Glycerone-phosphate → NAD + Glycerol-3-phosphate in the cytosol. sn-Glycerol-3-phosphate:NAD+ 2-oxidoreductase (EC 1.1.1.8, 1.1.1.94), no gene assigned.
- H+ + Glycerophosphoethanolamine + octadecenoate → H2O + L-2-Lysophosphatidylethanolamine in the cytosol. Lysophospholipase L1 (2-acylglycerophosphoethanolamine, n-C18:1) (periplasm) (EC 3.1.1.5), no gene assigned.
- 3 H+ + ocdca + L-2-Lysophosphatidylethanolamine → H2O + phosphatidylethanolamine dioctadecanoyl in the cytosol. Phospholipase A2 (phosphatidylethanolamine, n-C18:0) (periplasm) (EC 3.1.1.4), no gene assigned.